Organism: Oryzisolibacter propanilivorax. Proteins placed by automatic annotation (unreviewed entries).

Sub-pathway: L-leucine from 3-methyl-2-oxobutanoate
Step 1 of 4: 2-isopropylmalate synthase (EC 2.3.3.13). Genes: leuA (SAMN05428957_101502, A0A1G9PM31), leuA (SAMN05428957_101503, A0A1G9PP11)
  3-methyl-2-oxobutanoate + acetyl-CoA + H2O = (2S)-2-isopropylmalate + CoA + H(+) [RHEA:21524]
Step 2 of 4: 3-isopropylmalate dehydratase (EC 4.2.1.33). Genes: leuD (SAMN05428957_1036, A0A1G9R3T5), leuC (SAMN05428957_1034, A0A1G9R4T8)
  (2R,3S)-3-isopropylmalate = (2S)-2-isopropylmalate [RHEA:32287]
Step 3 of 4: 3-isopropylmalate dehydrogenase (EC 1.1.1.85). Genes: leuB (SAMN05428957_1037, A0A1G9R3R3)
  (2R,3S)-3-isopropylmalate + NAD(+) = 4-methyl-2-oxopentanoate + CO2 + NADH [RHEA:32271]
Step 4 of 4: branched-chain-amino-acid transaminase (EC 2.6.1.42). Genes: ilvE (SAMN05428957_102491, A0A1G9QQ10)
  L-valine + 2-oxoglutarate = 3-methyl-2-oxobutanoate + L-glutamate [RHEA:24813]
  L-isoleucine + 2-oxoglutarate = (S)-3-methyl-2-oxopentanoate + L-glutamate [RHEA:24801]
  L-leucine + 2-oxoglutarate = 4-methyl-2-oxopentanoate + L-glutamate [RHEA:18321]

Pathway: L-leucine biosynthesis (amino-acid biosynthesis) in Oryzisolibacter propanilivorax.
